Organism: Solanum lycopersicum
Source: MapMan bin assignment (MapMan store resource 539)

Genes assigned to this bin (1):
- LOC101259608 (nudix hydrolase 9)

MapMan bin: Carbohydrate metabolism > nucleotide sugar biosynthesis > GDP-D-mannose biosynthesis > GDP-D-mannose pyrophosphohydrolase (NUDT9)
Identifier: 3.13.1.3
Parent bin: Carbohydrate metabolism > nucleotide sugar biosynthesis > GDP-D-mannose biosynthesis
